TMEM176B
Organism: Homo sapiens
Evidence: text mining, prediction, high-throughput screens or automatic expansion of pathway diagrams; not curated as such by hand
Identifier: Q3YBM2
Protein name: Transmembrane protein 176B

Text-mined or predicted regulation:
Transcription factors without a cited paper, each regulates transcription of TMEM176B: CEBPA, CTCF, EGR1, FOS, HNF4A, STAT1, TFAP2C [PAZAR, DoRothEA confidence D]

Intercellular roles and location: intracellular, transmembrane